Cell cycle organisation > DNA replication > preinitiation > DNA topoisomerase (TOP1)
Populus trichocarpa, MapMan bin assignment (PLAZA 5.0)

Identifier: 13.2.1.5
Parent bin: Cell cycle organisation > DNA replication > preinitiation

Genes assigned to this bin (2):
- LOC7483644 (DNA topoisomerase 1 alpha)
- LOC7470821 (DNA topoisomerase 1 beta)
